Organism: Cupriavidus lacunae. Proteins placed by automatic annotation (unreviewed entries).

Member: phosphatidylglycerol--prolipoprotein diacylglyceryl transferase (EC 2.5.1.145). Genes: lgt (DN412_01250, A0A370P3D4)
  L-cysteinyl-[prolipoprotein] + a 1,2-diacyl-sn-glycero-3-phospho-(1'-sn-glycerol) = an S-1,2-diacyl-sn-glyceryl-L-cysteinyl-[prolipoprotein] + sn-glycerol 1-phosphate + H(+) [RHEA:56712]

Pathway: lipoprotein biosynthesis (diacylglyceryl transfer) (protein modification) in Cupriavidus lacunae.
